Cell cycle organisation > organellar DNA replication > DNA gyrase complex > subunit A
Sorghum bicolor, MapMan bin assignment (PLAZA 5.0)

Identifier: 13.5.3.1
Parent bin: Cell cycle organisation > organellar DNA replication > DNA gyrase complex

Genes assigned to this bin (1):
- LOC8057393 (probable DNA gyrase subunit A, chloroplastic/mitochondrial)
